Organism: Paenalkalicoccus suaedae M4U3P1, genome GCF_006965545.2 (Bacilli); 13 of 21 orthologous groups of one pathway present.

- TufA, Translation elongation factor EF-Tu, a GTPase (COG0050): FLK61_RS01100 (WP_176007715.1, 396 aa)
- Pth, Peptidyl-tRNA hydrolase (COG0193; EC 3.1.1.29): FLK61_RS00715 (WP_176011085.1, 185 aa)
  an N-acyl-L-alpha-aminoacyl-tRNA + H2O = an N-acyl-L-amino acid + a tRNA + H(+)
- PrfA, Protein chain release factor RF1 (COG0216): FLK61_RS18050 (WP_176010739.1, 355 aa)
- Efp, Translation elongation factor P (EF-P)/translation initiation factor 5A (eIF-5A) (COG0231): FLK61_RS08195 (WP_176008988.1, 185 aa)
- Tsf, Translation elongation factor EF-Ts (COG0264): FLK61_RS10640 (WP_176009442.1, 293 aa)
- InfC, Translation initiation factor IF-3 (COG0290): FLK61_RS13930 (WP_176009996.1, 167 aa)
- InfA, Translation initiation factor IF-1 (COG0361): FLK61_RS01235 (WP_176007741.1, 72 aa)
- FusA, Translation elongation factor EF-G, a GTPase (COG0480): FLK61_RS01095 (WP_176007714.1, 692 aa)
- InfB, Translation initiation factor IF-2, a GTPase (COG0532): FLK61_RS10575 (WP_176009430.1, 715 aa)
- PrfB, Protein chain release factor PrfB (COG1186): FLK61_RS15465 (WP_176010265.1, 366 aa)
- eRF1, Peptide chain release factor 1 (eRF1) (COG1503): FLK61_RS06065 (WP_176008614.1, 264 aa)
- SelB, Selenocysteine-specific translation elongation factor SelB (COG3276): FLK61_RS10260 (WP_176009372.1, 628 aa)
- PrfC, Peptide chain release factor RF-3 (COG4108): FLK61_RS06690 (WP_176011159.1, 514 aa)
Not found in this genome: SUI1 (COG0023), SUI2 (COG1093), GCD2 (COG1184), GCD7 (COG1601), TIF6 (COG1976), EFB1 (COG2092), TEF1 (COG5256), GCD11 (COG5257)

Pathway or system: Translation factors.
